# Biotin metabolism - Asterias amurensis (Northern Pacific seastar)
KEGG pathway aamu00780
Organism: Asterias amurensis (Northern Pacific seastar) (Eukaryotes > Animals > other Deuterostomes > Echinoderms)
Derived from the reference map by orthology, which does not show that the pathway is active here.
Only part of this genome's gene assignments is listed here.
Class: Metabolism > Metabolism of cofactors and vitamins

Biotin (vitamin H or vitamin B7) is the essential cofactor of biotin-dependent carboxylases, such as pyruvate carboxylase and acetyl-CoA carboxylase. Mammals cannot synthesize biotin, while in bacteria, fungi, and plants it is synthesized from pimelate thioester through different pathways. In E. coli and many organisms, pimelate thioester is derived from malonyl-ACP. The pathway starts with the methylation to malonyl-ACP methyl ester, followed by the fatty acid chain elongation cycle to form pimeloyl-ACP methyl ester, which is then demethylated to form pimeloyl-ACP. Pimeloyl-ACP is converted to biotin through the final four steps in the biotin bicyclic ring assembly, which are conserved among biotin-producing organisms. In B. subtilis, biotin is derived from pimeloyl-ACP formed by oxidative cleavage of long-chain acyl-ACPs. Some bacteria synthesize biotin from pimeloyl-CoA derived from pimelate. Biotin is covalently attached to biotin-dependent carboxylase by biotin protein ligase, also known as holocarboxylase synthase in mammals, to form an active holocarboxylase. After degradation of the biotinylated carboxylase into biocytin, it is further degraded by biotinidase to release free biotin, which is recycled in holocarboxylase synthesis. Biotin is catabolized by beta-oxidation of the valeric acid side chain or oxidation of sulfur in the heterocyclic ring.

## Reactions
Malonyl-[acp] methyl ester => 3-Ketoglutaryl-[acp] methyl ester. Malonyl-[acp] methyl ester + Malonyl-[acyl-carrier protein] <=> 3-Ketoglutaryl-[acp] methyl ester + CO2 + Acyl-carrier protein (R10115, EC 2.3.1.179). Catalysed by 3-oxoacyl-[acyl-carrier-protein] synthase II: 139951691.
Glutaryl-[acp] methyl ester => 3-Ketopimeloyl-[acp] methyl ester. Glutaryl-[acp] methyl ester + Malonyl-[acyl-carrier protein] <=> 3-Ketopimeloyl-[acp] methyl ester + CO2 + Acyl-carrier protein (R10119, EC 2.3.1.179). Catalysed by 3-oxoacyl-[acyl-carrier-protein] synthase II: 139951691.
Biotin => Biotinyl-5'-AMP. ATP + Biotin <=> Diphosphate + Biotinyl-5'-AMP (R01074, EC 6.3.4.10, 6.3.4.11, 6.3.4.15, 6.3.4.9). Catalysed by biotin---protein ligase: 139947097.
Biotinyl-5'-AMP => Holo-[carboxylase]. Biotinyl-5'-AMP + Apo-[carboxylase] <=> AMP + Holo-[carboxylase] (R05145, EC 6.3.4.10, 6.3.4.11, 6.3.4.15, 6.3.4.9). Catalysed by biotin---protein ligase: 139947097.
